Lipoate biosynthesis in Candidatus Gullanella endobia

Genome GCF_900048035.1 (Gammaproteobacteria); 2 of 3 orthologous groups present.

- LipA, Lipoate synthase (COG0320; EC 2.8.1.8): FVIR_RS02445 (WP_067498548.1, 315 aa)
- LipB, Lipoate-protein ligase B (COG0321; EC 2.3.1.181): FVIR_RS02450 (WP_067498551.1, 221 aa)
Not found in this genome: LplA (COG0095)
